Organism: Streptomyces showdoensis. Proteins placed by automatic annotation (unreviewed entries).

Sub-pathway: L-kynurenine from L-tryptophan
Step 1 of 2: tryptophan 2,3-dioxygenase (EC 1.13.11.11). Genes: kynA (VO63_25635, A0A2P2GHW1)
  L-tryptophan + O2 = N-formyl-L-kynurenine [RHEA:24536]

Pathway: L-tryptophan degradation via kynurenine pathway (amino-acid degradation) in Streptomyces showdoensis.
